XMP biosynthesis via de novo pathway in Pseudomonas cremoricolorata

Class: Purine metabolism. Proteins placed by automatic annotation (unreviewed entries).

Sub-pathway: XMP from IMP
Step 1 of 1: IMP dehydrogenase (EC 1.1.1.205). Genes: guaB (LK03_10450, A0A089YD61)
  IMP + NAD(+) + H2O = XMP + NADH + H(+) [RHEA:11708]
